One subsystem of 16bestgem Nannochloropsis gaditana, a genome-scale metabolic model of Microchloropsis gaditana: 4 reactions and 1 gene.

1. delta-6 fatty acid desaturase
   a [glycerolipid]-linoleate + dioxygen + 2 a ferrocytochrome b5 + 2 H+ -> a [glycerolipid]-γ-linolenate + 2 a ferricytochrome b5 + 2 H2O  (cytosol)
   Genes: Naga_100061g21

2. RXN-11681
   a [glycerolipid]-γ-linolenate + dioxygen + 2 a ferrocytochrome b5 + 2 H+ -> a [glycerolipid]-((9Z,12Z)-octadecadien-6-ynoate + 2 H2O + 2 a ferricytochrome b5  (cytosol)
   Genes: Naga_100061g21

3. α-linolenate Δ6-desaturase
   2 a ferrocytochrome b5 + 2 H+ + a [glycerolipid]-α-linolenate + dioxygen -> a [glycerolipid]-stearidonate + 2 a ferricytochrome b5 + 2 H2O  (cytosol)
   Genes: Naga_100061g21

4. RXN-11682
   a [glycerolipid]-stearidonate + 2 a ferrocytochrome b5 + dioxygen + 2 H+ -> a [glycerolipid]-dicranin + 2 a ferricytochrome b5 + 2 H2O  (cytosol)
   Genes: Naga_100061g21

Subsystem: dicranin biosynthesis